Organism: Frederiksenia canicola HPA 21, genome GCF_011455495.1 (Gammaproteobacteria); 11 of 11 orthologous groups of one pathway present.

- MurA, UDP-N-acetylglucosamine enolpyruvyl transferase (COG0766; EC 2.5.1.7): A4G17_RS09700 (WP_123955790.1, 424 aa)
  phosphoenolpyruvate + UDP-N-acetyl-alpha-D-glucosamine = UDP-N-acetyl-3-O-(1-carboxyvinyl)-alpha-D-glucosamine + phosphate
- MurB, UDP-N-acetylmuramate dehydrogenase (COG0812; 1.3.1.98): A4G17_RS00625 (WP_123956743.1, 342 aa)
  UDP-N-acetyl-alpha-D-muramate + NADP(+) = UDP-N-acetyl-3-O-(1-carboxyvinyl)-alpha-D-glucosamine + NADPH + H(+)
- MurC, UDP-N-acetylmuramate-alanine ligase (COG0773; EC 6.3.2.8): A4G17_RS00365 (WP_123955609.1, 475 aa), A4G17_RS04450 (WP_123957265.1, 454 aa)
  UDP-N-acetyl-alpha-D-muramate + L-alanine + ATP = UDP-N-acetyl-alpha-D-muramoyl-L-alanine + ADP + phosphate + H(+)
- MurD, UDP-N-acetylmuramoylalanine-D-glutamate ligase (COG0771; EC 6.3.2.9): A4G17_RS00380 (WP_123955606.1, 430 aa)
  UDP-N-acetyl-alpha-D-muramoyl-L-alanine + D-glutamate + ATP = UDP-N-acetyl-alpha-D-muramoyl-L-alanyl-D-glutamate + ADP + phosphate + H(+)
- MurE, UDP-N-acetylmuramyl tripeptide synthase (COG0769; EC 6.3.2.13): A4G17_RS00400 (WP_123955602.1, 501 aa)
  UDP-N-acetyl-alpha-D-muramoyl-L-alanyl-D-glutamate + meso-2,6-diaminopimelate + ATP = UDP-N-acetyl-alpha-D-muramoyl-L-alanyl-gamma-D-glutamyl-meso-2,6-diaminopimelate + ADP + phosphate + H(+)
- MurF, UDP-N-acetylmuramyl pentapeptide synthase (COG0770; EC 6.3.2.10): A4G17_RS00390 (WP_123955604.1, 464 aa)
  UDP-N-acetyl-alpha-D-muramoyl-L-alanyl-gamma-D-glutamyl-L-lysine + D-alanyl-D-alanine + ATP = UDP-N-acetyl-alpha-D-muramoyl-L-alanyl-gamma-D-glutamyl-L-lysyl-D-alanyl-D-alanine + ADP + phosphate + H(+)
- Rfe, UDP-N-acetylmuramyl pentapeptide phosphotransferase/UDP-N-acetylglucosamine-1-phosphate transferase (COG0472; EC 2.7.8.13): A4G17_RS00385 (WP_123955605.1, 360 aa), A4G17_RS03565 (WP_123957579.1, 357 aa)
  UDP-N-acetyl-alpha-D-muramoyl-L-alanyl-gamma-D-glutamyl-L-lysyl-D-alanyl-D-alanine + di-trans,octa-cis-undecaprenyl phosphate = Mur2Ac(oyl-L-Ala-gamma-D-Glu-L-Lys-D-Ala-D-Ala)-di-trans,octa-cis-undecaprenyl diphosphate + UMP
- MurG, UDP-N-acetylglucosamine:LPS N-acetylglucosamine transferase (COG0707; EC 2.4.1.227): A4G17_RS00370 (WP_123955608.1, 351 aa)
  Mur2Ac(oyl-L-Ala-gamma-D-Glu-L-Lys-D-Ala-D-Ala)-di-trans,octa-cis-undecaprenyl diphosphate + UDP-N-acetyl-alpha-D-glucosamine = beta-D-GlcNAc-(1->4)-Mur2Ac(oyl-L-Ala-gamma-D-Glu-L-Lys-D-Ala-D-Ala)-di-trans,octa-cis-undecaprenyl diphosphate + UDP + H(+)
- MurI, Glutamate racemase (COG0796; EC 5.1.1.3): A4G17_RS03195 (WP_123957278.1, 270 aa)
  L-glutamate = D-glutamate
- DdlA, D-alanine-D-alanine ligase (COG1181; EC 6.3.2.4): A4G17_RS00360 (WP_123955610.1, 303 aa)
  2 D-alanine + ATP = D-alanyl-D-alanine + ADP + phosphate + H(+)
- Alr, Alanine racemase (COG0787; EC 5.1.1.1): A4G17_RS06220 (WP_123956431.1, 373 aa)
  L-alanine = D-alanine

Pathway or system: Mureine biosynthesis.
